Organism: Caenorhabditis elegans

Inferred computationally, by protein orthology, from the curated human pathway; names of forms and residue numbers follow that pathway's proteins.

Steps, following the curated links (steps without a link are placed after those that make their inputs):

Step 1: MTA is cleaved and phosphorylated
Pi + MTAD → MTRIBP + Ade
Compartment: cytosol
Catalysed by: MTAP trimer, S-methyl-5-thioadenosine phosphorylase activity (EC 2.4.2.28)
Where:
  MTAD = 5'-S-methyl-5'-thioadenosine
  MTRIBP = S-methyl-5-thio-alpha-D-ribose 1-phosphate(2-)
  Ade = adenine
  MTAP trimer = complex of 3 MTAP (B0228.7)
PMID: 22464254, 6785752, 3091600
Follows, from another pathway: Putrescine + dc-Adenosyl methionine => Spermidine + 5'-methylthioadenosine
Followed by: step 2

Step 2: Methylthio-ribose-P => Methylthio-ribulose-P
MTRIBP → MTRIBUP
Compartment: cytosol
Catalysed by: MRI1 (C01G10.9), S-methyl-5-thioribose-1-phosphate isomerase activity (EC 5.3.1.23)
Where:
  MTRIBUP = S-methyl-5-thio-D-ribulose 1-phosphate(2-)
PMID: 19620624

Step 3: Methylthio-ribulose-P => Methylthio-ribose-P
MTRIBUP → MTRIBP
Compartment: cytosol
Catalysed by: MRI1 (C01G10.9), S-methyl-5-thioribose-1-phosphate isomerase activity (EC 5.3.1.23)
PMID: 19620624

Step 4: Acireductone is created
H2O + 2,3-DMPP → Pi + Acireductone
Compartment: cytosol
Catalysed by: E1:Mg++, acireductone synthase activity (EC 3.1.3.77)
Where:
  2,3-DMPP = 5-(methylsulfanyl)-2,3-dioxopentyl phosphate(2-)
  Acireductone = 1,2-dihydroxy-5-(methylthio)pent-1-en-3-one
  E1:Mg++ = complex of ENOPH1 (F58H1.3), Mg2+
PMID: 15843022
Followed by: step 5

Step 5: Acireductone is oxidized to MOB
O2 + Acireductone → HCOOH + 2 H+ + 4MTOBUTA
Compartment: cytosol
Catalysed by: ARD:Fe++, acireductone dioxygenase [iron(II)-requiring] activity (EC 1.13.11.54)
Where:
  HCOOH = formate
  4MTOBUTA = 4-methylthio-2-oxobutanoate
  ARD:Fe++ = complex of Fe2+, ADI1 (F42F12.4)
PMID: 17786183

Genes (4): B0228.7, C01G10.9, F42F12.4, F58H1.3

These steps make up the pathway: Methionine salvage pathway
Reactome R-CEL-1237112; GO: L-methionine salvage (GO:0071267)

Parent pathway: Sulfur amino acid metabolism

PMID: 19946895, 18625006